L-threonine biosynthesis in Alkalibacterium kapii

Class: Amino-acid biosynthesis. Proteins placed by automatic annotation (unreviewed entries).

Sub-pathway: L-threonine from L-aspartate
Step 1 of 5: aspartate kinase (EC 2.7.2.4). Genes: AKA01nite_07840 (A0A511ATW7)
  L-aspartate + ATP = 4-phospho-L-aspartate + ADP [RHEA:23776]
Step 2 of 5: aspartate-semialdehyde dehydrogenase (EC 1.2.1.11). Genes: asd (AKA01nite_07830, A0A511AVL0)
  L-aspartate 4-semialdehyde + phosphate + NADP(+) = 4-phospho-L-aspartate + NADPH + H(+) [RHEA:24284]
